Organism: Mus musculus
Source: Rat Genome Database disease ontology annotations
Evidence codes: ISO sequence orthology

Genes annotated directly (1):
- Gli2 (GLI-Kruppel family member GLI2): ISO from OMIM; ISO from ClinVar PMID:14581620

Disease: Culler-Jones syndrome
A syndrome that is characterized by hypopituitarism (mainly growth hormone deficiency), and/or postaxial polydactyly and has material basis in autosomal dominant heterozygous mutation in the GLI2 gene on chromosome 2q14. Midline facial defects and developmental delay can also be seen. The condition shows incomplete penetrance and high variable expressivity.
Identifier: DOID:0080328
Synonyms: CJS; Pallister-Hall syndrome 2; PHS2; POSTAXIAL POLYDACTYLY-ANTERIOR PITUITARY ANOMALIES-FACIAL DYSMORPHISM SYNDROME
Parent terms: is a autosomal dominant disease; is a polydactyly; is a Pallister-Hall syndrome; is a hypopituitarism
